Pathway: Non-homologous end-joining - Malassezia restricta
KEGG pathway mrt03450
Organism: Malassezia restricta (Eukaryotes > Fungi > Basidiomycetes > Malasseziomycetes)
Derived from the reference map by orthology, which does not show that the pathway is active here.
Class: Genetic Information Processing > Replication and repair

Nonhomologous end joining (NHEJ) eliminates DNA double-strand breaks (DSBs) by direct ligation. NHEJ involves binding of the KU heterodimer to double-stranded DNA ends, recruitment of DNA-PKcs (MRX complex in yeast), processing of ends, and recruitment of the DNA ligase IV (LIG4)-XRCC4 complex, which brings about ligation. A recent study shows that bacteria accomplish NHEJ using just two proteins (Ku and DNA ligase), whereas eukaryotes require many factors. NHEJ repairs DSBs at all stages of the cell cycle, bringing about the ligation of two DNA DSBs without the need for sequence homology, and so is error-prone.

[Genes]
  MRET_0716: ATP-dependent DNA helicase 2 subunit 1 [K10884]
  MRET_1695: ATP-dependent DNA helicase 2 subunit 2 [K10885]
  MRET_1932: double-strand break repair protein MRE11 [K10865]
  MRET_1156: flap endonuclease-1 [K04799; EC 3.1.-.-]
